Organism: Rhadina sibilatrix. Proteins placed by automatic annotation (unreviewed entries).

Sub-pathway: (R)-noradrenaline from dopamine
Step 1 of 1: dopamine beta-monooxygenase (EC 1.14.17.1). Genes: Dbh (RHASIB_R12202, A0A7L2MPL8)
  dopamine + 2 L-ascorbate + O2 = (R)-noradrenaline + 2 monodehydro-L-ascorbate radical + H2O [RHEA:19117]

Pathway: (R)-noradrenaline biosynthesis (catecholamine biosynthesis) in Rhadina sibilatrix.
